Purine nucleoside salvage in Ursus americanus

Class: Purine metabolism. Proteins placed by automatic annotation (unreviewed entries).

Member: purine-nucleoside phosphorylase (EC 2.4.2.1). Genes: ENSUAMG00000021831.1 (A0A452S7W3)
  guanosine + phosphate = alpha-D-ribose 1-phosphate + guanine [RHEA:13233]
  inosine + phosphate = alpha-D-ribose 1-phosphate + hypoxanthine [RHEA:27646]
  2'-deoxyguanosine + phosphate = 2-deoxy-alpha-D-ribose 1-phosphate + guanine [RHEA:27738]
  2'-deoxyinosine + phosphate = 2-deoxy-alpha-D-ribose 1-phosphate + hypoxanthine [RHEA:27750]
